EMBL GEMs Desulfovibrio frigidus DSM 17176: Cysteine Metabolism
Organism: Desulfovibrio frigidus DSM 17176
10 reactions and 16 genes.
The model file names no subsystems; reactions are grouped by the subsystem or pathway that their identifiers have in BiGG, VMH, KEGG or MetaCyc, so a group may be only a fragment of its pathway.

1. Alanyl aminopeptidase (cys-gly), EC 3.4.13.18
   Cys-Gly + H2O → L-Cysteine + Glycine  (cytosol)
   Genes: WP_031482773.1 or WP_031484070.1

2. Cysteine Desulfhydrase, EC 4.4.1.8
   L-Cysteine + H2O → Hydrogen sulfide + Ammonium + Pyruvate  (cytosol)
   Genes: WP_031482906.1

3. Cysteine synthase, EC 2.5.1.65
   O-Acetyl-L-serine + Hydrogen sulfide → Acetate + L-Cysteine + H+  (cytosol)
   Genes: WP_031481550.1 or WP_031482102.1

4. Cysteine transaminase, EC 2.6.1.3
   2-Oxoglutarate + L-Cysteine ⇌ L-Glutamate + Mercaptopyruvate  (cytosol)
   Genes: WP_031484188.1

5. Sulfate adenyltransferase, EC 2.7.7.4
   ATP + GTP + H2O + Sulfate → Adenosine 5'-phosphosulfate + GDP + Phosphate + Diphosphate  (cytosol)
   Genes: WP_031479715.1

6. Adenylyl-sulfate kinase, EC 2.7.1.25
   Adenosine 5'-phosphosulfate + ATP → ADP + H+ + 3'-Phosphoadenylyl sulfate  (cytosol)
   Genes: WP_031479019.1 or WP_031479024.1 or WP_031479120.1

7. Phosphoadenylyl-sulfate reductase (thioredoxin), EC 1.8.4.8
   3'-Phosphoadenylyl sulfate + Reduced thioredoxin → 2 H+ + Adenosine 3',5'-bisphosphate + Sulfite + Oxidized thioredoxin  (cytosol)
   Genes: WP_031480681.1 or WP_031485227.1

8. 3',5'-bisphosphate nucleotidase, EC 3.1.3.7
   H2O + Adenosine 3',5'-bisphosphate → AMP + Phosphate  (cytosol)
   Genes: WP_031479769.1 or WP_031484053.1

9. Serine O-acetyltransferase, EC 2.3.1.30
   Acetyl-CoA + L-Serine ⇌ O-Acetyl-L-serine + CoA  (cytosol)
   Genes: WP_031481548.1

10. O-acetyl-L-serine sulfhydrylase, EC 2.5.1.47
   O-Acetyl-L-serine + Thiosulfate → Acetate + S-Sulfo-L-cysteine  (cytosol)
   Genes: WP_031479759.1